EMBL GEMs Rickettsia felis URRWXCal2 URRWXCal2 California 2: Lysine metabolism
Organism: Rickettsia felis URRWXCal2 URRWXCal2 California 2
12 reactions and 2 genes.
The model file names no subsystems; reactions are grouped by the subsystem or pathway that their identifiers have in BiGG, VMH, KEGG or MetaCyc, so a group may be only a fragment of its pathway.

reaction | equation | compartment | EC | gene rule | PMID
AATA: 2 aminoadipate transaminase | L-Glutamate + 2 Oxoadipate <-> 2-Oxoglutarate + L 2 Aminoadipate | cytosol | 2.6.1.39 | - | -
DLYSOXGAT: D Lysine2 oxoglutarate aminotransferase | 2-Oxoglutarate + D-Lysine <-> D-Glutamate + 6-Amino-2-oxohexanoate | cytosol | - | - | -
AOXHEXCYCL: PPD2CSPp spontaneous cyclization reaction | 6-Amino-2-oxohexanoate <-> H2O + Delta1-Piperideine-2-carboxylate | cytosol | - | - | -
1PPDCRc: L PipecolateNADP 2 oxidoreductase | H+ + NADPH + Delta1-Piperideine-2-carboxylate -> NADP+ + L-Pipecolate | cytosol | 1.5.1.21 | - | -
LPCOXc: L Pipecolateoxygen 1 6 oxidoreductase | O2 + L-Pipecolate -> H+ + Hydrogen peroxide + 2,3,4,5-Tetrahydropyridine-2-carboxylate | cytosol | 1.5.3.7 | - | -
AADSACYCL: AAPSAS | H+ + H2O + 2,3,4,5-Tetrahydropyridine-2-carboxylate <-> L 2 Aminoadipate 6 semialdehyde | cytosol | 1.2.1.31, 1.4.1.18 | - | -
AASAD3: L-aminoadipate-semialdehyde dehydrogenase (NADH) | H2O + NAD+ + L 2 Aminoadipate 6 semialdehyde -> 2 H+ + NADH + L 2 Aminoadipate | cytosol | 1.2.1.31 | - | -
DLYSPYRAT: D Lysinepyruvate aminotransferase | Pyruvate + D-Lysine <-> D-Alanine + 6-Amino-2-oxohexanoate | cytosol | - | - | -
LYSRC: Lysine racemase | L-Lysine <-> D-Lysine | cytosol | 5.1.1.9 | - | -
OXOADLR: 2 Oxoadipatelipoamde 2 oxidoreductase decarboxylating and acceptor succinylating | H+ + 2 Oxoadipate + Lipoamide -> CO2 + S-Glutaryldihydrolipoamide | cytosol | 1.2.4.2 | WP_011271404.1 | -
GLCOASYNT: Glutaryl CoAdihydrolipoamide S succinyltransferase | CoA + S-Glutaryldihydrolipoamide -> Dihydrolipoamide + Glutaryl-CoA | cytosol | 2.3.1.61 | WP_041405326.1 | -
GLUTCOADHc: Glutaryl-CoA dehydrogenase (citosol) | FAD + H+ + Glutaryl-CoA -> Crotonoyl-CoA + CO2 + FADH2 | cytosol | 1.3.99.7 | - | -

Genes: WP_041405326.1, WP_011271404.1